Organism: Anaerobutyricum hallii. Proteins placed by automatic annotation (unreviewed entries).

Sub-pathway: AMP from ADP
Step 1 of 1: adenylate kinase (EC 2.7.4.3). Genes: adk (EHLA_2791, A0A285PZG3), adk (DW833_00875, A0A374NWG6)
  AMP + ATP = 2 ADP [RHEA:12973]

Sub-pathway: AMP from adenine
Step 1 of 1: adenine phosphoribosyltransferase (EC 2.4.2.7). Genes: apt (EHLA_1051, A0A285PQ90), apt (DW833_06920, A0A374NI15)
  AMP + diphosphate = 5-phospho-alpha-D-ribose 1-diphosphate + adenine [RHEA:16609]

Pathway: AMP biosynthesis via salvage pathway (purine metabolism) in Anaerobutyricum hallii.
